A KEGG organism pathway
Organism: Acidithiobacillus caldus ATCC 51756 (Prokaryotes > Bacteria > other Pseudomonadota > Acidithiobacillus)
Derived from the reference map by orthology, which does not show that the pathway is active here.
Only part of this genome's gene assignments is listed here.

Genes
Acaty_c2112: Chaperone protein HtpG [K04079]

The pathway described above: Protein processing in endoplasmic reticulum - Acidithiobacillus caldus ATCC 51756
KEGG pathway acz04141
Class: Genetic Information Processing > Folding, sorting and degradation

The endoplasmic reticulum (ER) is a subcellular organelle where proteins are folded with the help of lumenal chaperones. Newly synthesized peptides enter the ER via the sec61 pore and are glycosylated. Correctly folded proteins are packaged into transport vesicles that shuttle them to the Golgi complex. Misfolded proteins are retained within the ER lumen in complex with molecular chaperones. Proteins that are terminally misfolded bind to BiP and are directed toward degradation through the proteasome in a process called ER-associated degradation (ERAD). Accumulation of misfolded proteins in the ER causes ER stress and activates a signaling pathway called the unfolded protein response (UPR). In certain severe situations, however, the protective mechanisms activated by the UPR are not sufficient to restore normal ER function and cells die by apoptosis.
